NAD Metabolism in Formivibrio citricus DSM 6150
Subsystem of EMBL GEMs Formivibrio citricus DSM 6150, a genome-scale metabolic model of Formivibrio citricus DSM 6150. It holds 4 reactions and 4 genes.
The model file names no subsystems; reactions are grouped by the subsystem or pathway that their identifiers have in BiGG, VMH, KEGG or MetaCyc, so a group may be only a fragment of its pathway.

- ATP + Deamino-NAD+ + L-Glutamine + H2O -> AMP + L-Glutamate + H+ + NAD+ + Diphosphate in the cytosol. Nicotinate-mononucleotide adenylyltransferase (EC 6.3.5.1), encoded by WP_091194485.1 or WP_091197494.1.
- H2O + NMN -> Phosphate + N Ribosylnicotinamide C11H15N2O5 in the cytosol. Nicotinamide ribonucleotide phosphohydrolase (EC 3.1.3.5), encoded by WP_091189574.1 or WP_091193805.1.
- ATP + Nicotinate D-ribonucleoside -> ADP + H+ + Nicotinate D-ribonucleotide in the cytosol. Nicotinate D-ribonucleotide synthase (ATP) (EC 2.7.1.173), encoded by WP_091189574.1 or WP_091193805.1.
- H2O + Nicotinate D-ribonucleotide -> Phosphate + Nicotinate D-ribonucleoside in the cytosol. 5'-nucleotidase (EC 3.1.3.5), no gene assigned.